# RNA biosynthesis > RNA polymerase II-dependent transcription > transcription co-activation > MEDIATOR complex > middle module > component MED31

Organism: Zea mays
Source: MapMan bin assignment (PLAZA 5.0)

Genes assigned to this bin (1):
- LOC100193504 (Mediator of RNA polymerase II transcription subunit 31)

Identifier: 15.3.4.4.2.6
Parent bin: RNA biosynthesis > RNA polymerase II-dependent transcription > transcription co-activation > MEDIATOR complex > middle module
